EMBL GEMs Paraburkholderia caballeronis TNe 841: Lipopolysaccharide Biosynthesis / Recycling
Organism: Paraburkholderia caballeronis TNe 841
38 reactions and 33 genes.
The model file names no subsystems; reactions are grouped by the subsystem or pathway that their identifiers have in BiGG, VMH, KEGG or MetaCyc, so a group may be only a fragment of its pathway.

reaction | equation | compartment | EC | gene rule | PMID
KDOPS: 3-deoxy -D-manno-octulosonic -acid 8-phosphate synthase | D-Arabinose 5-phosphate + H2O + Phosphoenolpyruvate → 3-Deoxy-D-manno-octulosonate 8-phosphate + Phosphate | cytosol | 2.5.1.55 | WP_090543693.1 | -
KDOPP: 3-deoxy-manno-octulosonate-8-phosphatase | H2O + 3-Deoxy-D-manno-octulosonate 8-phosphate → 3-Deoxy-D-manno-2-octulosonate + Phosphate | cytosol | 3.1.3.45 | WP_090546425.1 | -
KDOCT2: 3-deoxy-manno-octulosonate cytidylyltransferase | CTP + 3-Deoxy-D-manno-2-octulosonate → CMP-3-deoxy-D-manno-octulosonate + Diphosphate | cytosol | 2.7.7.38 | WP_090542680.1 | -
MOAT: 3-deoxy-D-manno-octulosonic acid transferase | CMP-3-deoxy-D-manno-octulosonate + 2,3,2'3'-Tetrakis(beta-hydroxymyristoyl)-D-glucosaminyl-1,6-beta-D-glucosamine 1,4'-bisphosphate → CMP + H+ + KDO-lipid IV(A) | cytosol | 2.4.99.12 | WP_090545924.1 | -
MOAT2: 3-deoxy-D-manno-octulosonic acid transferase | CMP-3-deoxy-D-manno-octulosonate + KDO-lipid IV(A) → CMP + H+ + KDO(2)-lipid IV(A) | cytosol | 2.4.99.13 | WP_090545924.1 | -
EDTXS1: Endotoxin Synthesis (lauroyl transferase) | Dodecanoyl-ACP (n-C12:0ACP) + KDO(2)-lipid IV(A) → Acyl carrier protein + KDO(2)-lipid IV(A) with laurate | cytosol | 2.3.1.241 | WP_090541126.1 or WP_090547288.1 | -
UAGAAT: UDP-N-acetylglucosamine acyltransferase | (R)-3-Hydroxytetradecanoyl-[acyl-carrier protein] + UDP-N-acetyl-D-glucosamine ⇌ Acyl carrier protein + UDP-3-O-(3-hydroxytetradecanoyl)-N-acetylglucosamine | cytosol | 2.3.1.129 | WP_090543917.1 or (WP_004197638.1 and WP_090543917.1) | -
UHGADA: UDP-3-O-acetylglucosamine deacetylase | H2O + UDP-3-O-(3-hydroxytetradecanoyl)-N-acetylglucosamine → Acetate + UDP-3-O-(3-hydroxytetradecanoyl)-D-glucosamine | cytosol | 3.5.1.108 | WP_090542304.1 | -
U23GAAT: UDP-3-O-(3-hydroxymyristoyl)glucosamine acyltransferase | (R)-3-Hydroxytetradecanoyl-[acyl-carrier protein] + UDP-3-O-(3-hydroxytetradecanoyl)-D-glucosamine → Acyl carrier protein + H+ + UDP-2,3-bis(3-hydroxytetradecanoyl)glucosamine | cytosol | 2.3.1.191 | WP_090543910.1 | -
LPADSS: Lipid A disaccaride synthase | 2,3-Bis(3-hydroxytetradecanoyl)-beta-D-glucosaminyl 1-phosphate + UDP-2,3-bis(3-hydroxytetradecanoyl)glucosamine → H+ + Lipid A Disaccharide + UDP | cytosol | 2.4.1.182 | WP_090543919.1 | -
TDSK: Tetraacyldisaccharide 4'kinase | ATP + Lipid A Disaccharide → ADP + H+ + 2,3,2'3'-Tetrakis(beta-hydroxymyristoyl)-D-glucosaminyl-1,6-beta-D-glucosamine 1,4'-bisphosphate | cytosol | 2.7.1.130 | WP_090542685.1 | -
USHD: UDP-sugar hydrolase | H2O + UDP-2,3-bis(3-hydroxytetradecanoyl)glucosamine → 2 H+ + 2,3-Bis(3-hydroxytetradecanoyl)-beta-D-glucosaminyl 1-phosphate + UMP | cytosol | 3.6.1.54 | WP_090543784.1 or WP_090545587.1 | -
EDTXS2: Endotoxin Synthesis (myristoyl transferase) | KDO(2)-lipid IV(A) with laurate + Myristoyl-ACP (n-C14:0ACP) → Acyl carrier protein + KDO(2)-lipid (A) | cytosol | 2.3.1.243 | - | -
HEPT1: Heptosyltransferase I (LPS core synthesis) | ADP-L-glycero-D-manno-heptose + KDO(2)-lipid (A) → ADP + H+ + Heptosyl-kdo2-lipidA | cytosol | 2.4 | WP_090545929.1 | -
HEPT2: Heptosyltransferase II (LPS core synthesis) | ADP-L-glycero-D-manno-heptose + Heptosyl-kdo2-lipidA → ADP + H+ + Heptosyl-heptosyl-kdo2-lipidA | cytosol | 2 | WP_090542534.1 or WP_090544185.1 | -
GLCTR4: Glucosyltransferase (LPS core synthesis) (glucosyl-(1->4Hep1)-heptosyl-(1->3)-heptosyl-(1->5)-kdo2-lipidA) | Heptosyl-heptosyl-kdo2-lipidA + UDPglucose → H+ + UDP + Glucosyl-heptosyl-heptosyl-kdo2-lipidA | cytosol | - | WP_090545641.1 | -
HEPT5: Heptosyltransferase (LPS core synthesis) (heptosyl-(1->3Hep2)-glucosyl-(1->4Hep1)-heptosyl-(1->3)-heptosyl-(1->5)-kdo2-lipidA) | ADP-L-glycero-D-manno-heptose + Glucosyl-heptosyl-heptosyl-kdo2-lipidA → ADP + H+ + Heptosyl-glucosyl-heptosyl-heptosyl-kdo2-lipidA | cytosol | - | - | -
GM1LIPAabcpp: Geobacter metallireucens modelified lipid A transport via ABC system (periplasm) | ATP [cytosol] + H2O [cytosol] + Heptosyl-glucosyl-heptosyl-heptosyl-kdo2-lipidA [cytosol] → ADP [cytosol] + H+ [cytosol] + Phosphate [cytosol] + Heptosyl-glucosyl-heptosyl-heptosyl-kdo2-lipidA [periplasm] | several | - | WP_090545506.1 | -
LA4NTGM1pp: 4-amino-4-deoxy-L-arabinotransferase (LPS lipid A modification, periplasmic face of membrane)) | Undecaprenyl phosphate-4-amino-4-deoxy-L-arabinose + Heptosyl-glucosyl-heptosyl-heptosyl-kdo2-lipidA → Undecaprenyl phosphate + 4-Amino-4-deoxy-L-arabinose modified core oligosaccharide lipid A (G. metallireducens, variant 1) | periplasm | - | WP_090544580.1 | -
GM1LIPAabctex: G. metallireducens core lipid A transport via ABC system (periplasm to extracellular) | ATP [cytosol] + H2O [cytosol] + 4-Amino-4-deoxy-L-arabinose modified core oligosaccharide lipid A (G. metallireducens, variant 1) [periplasm] → ADP [cytosol] + H+ [cytosol] + Phosphate [cytosol] + 4-Amino-4-deoxy-L-arabinose modified core oligosaccharide lipid A (G. metallireducens, variant 1) [extracellular space] | several | - | - | -
UDCPPtppi: Undecaprenyl phosphate transport (cytoplasm to periplasm) | Undecaprenyl phosphate [periplasm] → Undecaprenyl phosphate [cytosol] | several | - | - | -
UPLA4FNT: Undecaprenyl phosphate-L-Ara4FN transferase | Undecaprenyl phosphate + Uridine 5''-diphospho-{beta}-4-deoxy-4-formamido-L-arabinose → Undecaprenyl phosphate-4-amino-4-formyl-L-arabinose + UDP | cytosol | - | WP_090544583.1 | -
UPLA4FNF: Undecaprenyl phosphate-L-Ara4FN formylase | H2O + Undecaprenyl phosphate-4-amino-4-formyl-L-arabinose → Formate + Undecaprenyl phosphate-4-amino-4-deoxy-L-arabinose | cytosol | - | WP_090544586.1 | -
ULA4Ntppi: Transport (cytoplasm to periplasm) | Undecaprenyl phosphate-4-amino-4-deoxy-L-arabinose [cytosol] → Undecaprenyl phosphate-4-amino-4-deoxy-L-arabinose [periplasm] | several | - | - | -
LIPAabcpp: Lipid A transport via ABC system (periplasm) | ATP [cytosol] + H2O [cytosol] + KDO(2)-lipid (A) [cytosol] → ADP [cytosol] + H+ [cytosol] + Phosphate [cytosol] + KDO(2)-lipid (A) [periplasm] | several | - | WP_090545506.1 or WP_090545639.1 | -
LIPAtex: Lipid A transport via vector (periplasm to extracellular) | KDO(2)-lipid (A) [periplasm] → KDO(2)-lipid (A) [extracellular space] | several | - | - | -
EDTXS3: Endotoxin Synthesis (palmitoleoyl ACP) | Cis-hexadec-9-enoyl-[acyl-carrier protein] (n-C16:1) + KDO(2)-lipid IV(A) → Acyl carrier protein + KDO(2)-lipid IV(A) with palmitoleoyl | cytosol | - | WP_090547288.1 | -
EDTXS4: Endotoxin Synthesis (myristoyl transferase) | KDO(2)-lipid IV(A) with palmitoleoyl + Myristoyl-ACP (n-C14:0ACP) → Acyl carrier protein + Cold adapted KDO(2)-lipid (A) | cytosol | - | - | -
LIPACabcpp: Lipid (cold) A transport via ABC system (periplasm) | ATP [cytosol] + H2O [cytosol] + Cold adapted KDO(2)-lipid (A) [cytosol] → ADP [cytosol] + H+ [cytosol] + Phosphate [cytosol] + Cold adapted KDO(2)-lipid (A) [periplasm] | several | - | WP_090545639.1 | -
CLIPAtex: Cold lipid A transport via vector (periplasm to extracellular) | Cold adapted KDO(2)-lipid (A) [periplasm] → Cold adapted KDO(2)-lipid (A) [extracellular space] | several | - | - | -
S7PI: Sedoheptulose 7-phosphate isomerase | Sedoheptulose 7-phosphate → D-Glycero-D-manno-heptose 7-phosphate | cytosol | 5.3.1.28 | WP_090541003.1 or WP_090546300.1 | -
GMHEPK: D-glycero-D-manno-heptose 7-phosphate kinase | ATP + D-Glycero-D-manno-heptose 7-phosphate → ADP + D-Glycero-D-manno-heptose 1,7-bisphosphate + H+ | cytosol | - | WP_090543063.1 or WP_090546589.1 | -
GMHEPPA: D-glycero-D-manno-heptose 1,7-bisphosphate phosphatase | D-Glycero-D-manno-heptose 1,7-bisphosphate + H2O → D-Glycero-D-manno-heptose 1-phosphate + Phosphate | cytosol | - | WP_090544187.1 | -
GMHEPAT: D-glycero-D-manno-hepose 1-phosphate adenyltransferase | ATP + D-Glycero-D-manno-heptose 1-phosphate + H+ → ADP-D-glycero-D-manno-heptose + Diphosphate | cytosol | 2.7.7.70 | WP_090543063.1 or WP_090546589.1 | -
AGMHE: ADP-D-glycero-D-manno-heptose epimerase | ADP-D-glycero-D-manno-heptose → ADP-L-glycero-D-manno-heptose | cytosol | 5.1.3.20 | WP_090543065.1 | -
UDPGDC: UDP-glucuronate C-4'' decarboxylase | NAD+ + UDP-D-glucuronate → CO2 + NADH + UDP-4-keto-pyranose | cytosol | 1.1.1.305 | WP_090544585.1 | -
UDPKAAT: UDP-4''-ketopentose:UDP-4-amino-4-deoxy-L-arabinose aminotransferase | L-Glutamate + UDP-4-keto-pyranose ⇌ 2-Oxoglutarate + Uridine 5''-diphospho-{beta}-4-deoxy-4-amino-L-arabinose | cytosol | 2.6.1.87 | WP_090544582.1 or WP_090552724.1 | -
ULA4NFT: UDP-L-Ara4N formyltransferase | 10-Formyltetrahydrofolate + Uridine 5''-diphospho-{beta}-4-deoxy-4-amino-L-arabinose → H+ + 5,6,7,8-Tetrahydrofolate + Uridine 5''-diphospho-{beta}-4-deoxy-4-formamido-L-arabinose | cytosol | 2.1.2.13 | WP_090544584.1 | -

Genes: WP_090543065.1, WP_090541126.1, WP_090547288.1, WP_090545641.1, WP_090545506.1, WP_090543063.1, WP_090546589.1, WP_090544187.1, WP_090545929.1, WP_090542534.1, WP_090544185.1, WP_090542680.1, WP_090546425.1, WP_090543693.1, WP_090544580.1, WP_090545639.1, WP_090543919.1, WP_090545924.1, WP_090541003.1, WP_090546300.1, WP_090542685.1, WP_090543910.1, WP_090543917.1, WP_004197638.1, WP_090544585.1, WP_090544582.1, WP_090552724.1, WP_090542304.1, WP_090544584.1, WP_090544586.1, WP_090544583.1, WP_090543784.1, WP_090545587.1